# Glycerophospholipid metabolism - Loigolactobacillus backii
KEGG pathway lbt00564
Organism: Loigolactobacillus backii (Prokaryotes > Bacteria > Bacilli > Loigolactobacillus)
Genes are placed on KEGG's reference pathway by orthology. The organism may not use every step.
Class: Metabolism > Lipid metabolism

Reactions:
* Phosphatidate => CDP-diacylglycerol. CTP + Phosphatidate <=> Diphosphate + CDP-diacylglycerol (R01799, EC 2.7.7.41). Catalysed by phosphatidate cytidylyltransferase: AYR52_04950.
* 1,2-Diacyl-sn-glycerol => Phosphatidate. ATP + 1,2-Diacyl-sn-glycerol <=> ADP + Phosphatidate (R02240, EC 2.7.1.107). Catalysed by diacylglycerol kinase (ATP): AYR52_07505.
* sn-Glycero-3-phosphocholine => sn-Glycerol 3-phosphate + Choline. sn-Glycero-3-phosphocholine + H2O <=> Choline + sn-Glycerol 3-phosphate (R01030, EC 3.1.4.46). Catalysed by glycerophosphoryl diester phosphodiesterase: AYR52_03195, AYR52_02535.
* sn-Glycerol 3-phosphate <=> Glycerone phosphate. sn-Glycerol 3-phosphate + NAD+ <=> Glycerone phosphate + NADH + H+ (R00842, EC 1.1.1.94). Catalysed by glycerol-3-phosphate dehydrogenase (NAD(P)+): AYR52_06700.
* 1-Acyl-sn-glycerol 3-phosphate => Phosphatidate. Phosphatidate + CoA <=> 1-Acyl-sn-glycerol 3-phosphate + Acyl-CoA (R02241, EC 2.3.1.51). Catalysed by 1-acyl-sn-glycerol-3-phosphate acyltransferase: AYR52_05000.
* sn-Glycerol 3-phosphate <=> Glycerone phosphate. sn-Glycerol 3-phosphate + NADP+ <=> Glycerone phosphate + NADPH + H+ (R00844, EC 1.1.1.94). Catalysed by glycerol-3-phosphate dehydrogenase (NAD(P)+): AYR52_06700.
* sn-Glycerol 3-phosphate <=> Glycerone phosphate. sn-Glycerol 3-phosphate + Oxygen <=> Glycerone phosphate + Hydrogen peroxide (R00846, EC 1.1.3.21). Catalysed by alpha-glycerophosphate oxidase: AYR52_10355.
* sn-Glycerol 3-phosphate => CDP-glycerol. CTP + sn-Glycerol 3-phosphate <=> Diphosphate + CDP-glycerol (R00856, EC 2.7.7.39). Catalysed by glycerol-3-phosphate cytidylyltransferase: AYR52_02010.
* sn-Glycerol 3-phosphate => 1-Acyl-sn-glycerol 3-phosphate. Acyl phosphate + sn-Glycerol 3-phosphate <=> 1-Acyl-sn-glycerol 3-phosphate + Orthophosphate (R12241, EC 2.3.1.275). Catalysed by acyl phosphate:glycerol-3-phosphate acyltransferase: AYR52_04035.
* sn-Glycero-3-phosphoethanolamine => Ethanolamine + sn-Glycerol 3-phosphate. sn-Glycero-3-phosphoethanolamine + H2O <=> Ethanolamine + sn-Glycerol 3-phosphate (R01470, EC 3.1.4.46). Catalysed by glycerophosphoryl diester phosphodiesterase: AYR52_03195, AYR52_02535.
* CDP-diacylglycerol => Phosphatidylglycerophosphate. CDP-diacylglycerol + sn-Glycerol 3-phosphate <=> CMP + Phosphatidylglycerophosphate (R01801, EC 2.7.8.5). Catalysed by CDP-diacylglycerol---glycerol-3-phosphate 3-phosphatidyltransferase: AYR52_06830.
* Phosphatidylglycerol => Cardiolipin. 2 Phosphatidylglycerol <=> Cardiolipin + Glycerol (R07390, EC 2.7.8.-). Catalysed by cardiolipin synthase A/B: AYR52_08685.
